FMN biosynthesis in Paraburkholderia humisilvae

Class: Cofactor biosynthesis. Proteins placed by automatic annotation (unreviewed entries).

Sub-pathway: FMN from riboflavin (ATP route)
Step 1 of 1: riboflavin kinase (EC 2.7.1.26); FAD synthase (EC 2.7.7.2). Genes: ribF (LMG29542_00241, A0A6J5CY77)
  riboflavin + ATP = FMN + ADP + H(+) [RHEA:14357]
  FMN + ATP + H(+) = FAD + diphosphate [RHEA:17237]
